AMP biosynthesis via de novo pathway in Novosphingobium pentaromativorans US6-1

Class: Purine metabolism. Proteins placed by automatic annotation (unreviewed entries).

Sub-pathway: AMP from IMP
Step 1 of 2: adenylosuccinate synthase (EC 6.3.4.4). Genes: purA (NSU_0610, G6E8D9)
  IMP + L-aspartate + GTP = N(6)-(1,2-dicarboxyethyl)-AMP + GDP + phosphate + 2 H(+) [RHEA:15753]
Step 2 of 2: adenylosuccinate lyase (EC 4.3.2.2). Genes: NSU_3904 (G6EHT3)
  N(6)-(1,2-dicarboxyethyl)-AMP = fumarate + AMP [RHEA:16853]
  (2S)-2-[5-amino-1-(5-phospho-beta-D-ribosyl)imidazole-4-carboxamido]succinate = 5-amino-1-(5-phospho-beta-D-ribosyl)imidazole-4-carboxamide + fumarate [RHEA:23920]
